A KEGG organism pathway
Organism: Candidatus Phaeomarinibacter ectocarpi (Prokaryotes > Bacteria > Alphaproteobacteria > Phaeomarinibacter)
Projected from a reference pathway through KEGG orthologs, so not all of it need apply to this organism.
Only part of this genome's gene assignments is listed here.

## Reactions
Cyclohexane-1-carboxylate => trans-4-Hydroxycyclohexanecarboxylate. Cyclohexane-1-carboxylate + 2 Reduced ferredoxin + Oxygen + 2 H+ <=> trans-4-Hydroxycyclohexanecarboxylate + 2 Oxidized ferredoxin + H2O (R13327, EC 1.14.15.40). Catalysed by 3-phenylpropionate/trans-cinnamate dioxygenase ferredoxin reductase component: BN1012_Phect1850.
2-Carboxy-2,5-dihydro-5-oxofuran-2-acetate <=> 2-Oxo-2,3-dihydrofuran-5-acetate. 2-Carboxy-2,5-dihydro-5-oxofuran-2-acetate <=> 2-Oxo-2,3-dihydrofuran-5-acetate + CO2 (R03470, EC 4.1.1.44). Catalysed by 4-carboxymuconolactone decarboxylase: BN1012_Phect1403.
3-Hydroxypimeloyl-CoA => 3-Oxopimeloyl-CoA. 3-Hydroxypimeloyl-CoA + NAD+ <=> 3-Oxopimeloyl-CoA + NADH + H+ (R05305, EC 1.1.1.35). Catalysed by 3-hydroxyacyl-CoA dehydrogenase / enoyl-CoA hydratase / 3-hydroxybutyryl-CoA epimerase: BN1012_Phect1961; 3-hydroxyacyl-CoA dehydrogenase: BN1012_Phect830.
Glutaryl-CoA => Crotonoyl-CoA. Glutaryl-CoA + Electron-transferring flavoprotein <=> Crotonoyl-CoA + Reduced electron-transferring flavoprotein + CO2 (R02488, EC 1.3.8.6). Catalysed by glutaryl-CoA dehydrogenase: BN1012_Phect2397.
Crotonoyl-CoA => (S)-3-Hydroxybutanoyl-CoA. (S)-3-Hydroxybutanoyl-CoA <=> Crotonoyl-CoA + H2O (R03026, EC 4.2.1.17). Catalysed by enoyl-CoA hydratase: BN1012_Phect1679; 3-hydroxyacyl-CoA dehydrogenase / enoyl-CoA hydratase / 3-hydroxybutyryl-CoA epimerase: BN1012_Phect1961.
(S)-3-Hydroxybutanoyl-CoA => Acetoacetyl-CoA. (S)-3-Hydroxybutanoyl-CoA + NADP+ <=> Acetoacetyl-CoA + NADPH + H+ (R01976, EC 1.1.1.157). Catalysed by 3-hydroxybutyryl-CoA dehydrogenase: BN1012_Phect1040.
Acetoacetyl-CoA => Acetyl-CoA. 2 Acetyl-CoA <=> CoA + Acetoacetyl-CoA (R00238, EC 2.3.1.9). Catalysed by acetyl-CoA C-acetyltransferase: BN1012_Phect1170, BN1012_Phect1960, BN1012_Phect1996, BN1012_Phect2570, BN1012_Phect2740, BN1012_Phect2942.

This pathway is Benzoate degradation - Candidatus Phaeomarinibacter ectocarpi.
KEGG pathway pect00362
Class: Metabolism > Xenobiotics biodegradation and metabolism
